EMBL GEMs Thiothrix caldifontis DSM 21228: Cysteine Metabolism
Organism: Thiothrix caldifontis DSM 21228
13 reactions and 20 genes.
The model file names no subsystems; reactions are grouped by the subsystem or pathway that their identifiers have in BiGG, VMH, KEGG or MetaCyc, so a group may be only a fragment of its pathway.

- Cys-Gly + H2O → L-Cysteine + Glycine in the cytosol. Alanyl aminopeptidase (cys-gly) (EC 3.4.13.18), encoded by WP_093065861.1 or WP_093065961.1 or WP_093069034.1 or WP_093070834.1.
- O-Acetyl-L-serine + Reduced thioredoxin + Thiosulfate ⇌ Acetate + L-Cysteine + H+ + Sulfite + Oxidized thioredoxin in the cytosol. Cysteine synthase  Thiosulfate (EC 2.5.1.47, 2.5.1.49, 4.2.99.8), no gene assigned.
- L-Cysteine + H2O → Hydrogen sulfide + Ammonium + Pyruvate in the cytosol. Cysteine Desulfhydrase (EC 4.4.1.8), encoded by WP_093068401.1.
- O-Acetyl-L-serine + Hydrogen sulfide → Acetate + L-Cysteine + H+ in the cytosol. Cysteine synthase (EC 2.5.1.65), encoded by WP_093068159.1 or WP_093071038.1.
- L-Cysteine → L-Alanine + Sulfur in the cytosol. Cysteine desulfurase, encoded by WP_093069034.1.
- ATP + GTP + H2O + Sulfate → Adenosine 5'-phosphosulfate + GDP + Phosphate + Diphosphate in the cytosol. Sulfate adenyltransferase (EC 2.7.7.4), encoded by WP_093064457.1.
- Adenosine 5'-phosphosulfate + ATP → ADP + H+ + 3'-Phosphoadenylyl sulfate in the cytosol. Adenylyl-sulfate kinase (EC 2.7.1.25), encoded by WP_093068820.1 or WP_093071033.1.
- 3'-Phosphoadenylyl sulfate + Reduced thioredoxin → 2 H+ + Adenosine 3',5'-bisphosphate + Sulfite + Oxidized thioredoxin in the cytosol. Phosphoadenylyl-sulfate reductase (thioredoxin) (EC 1.8.4.8), encoded by WP_093065248.1 or WP_093066102.1 or WP_093070100.1.
- H2O + Adenosine 3',5'-bisphosphate → AMP + Phosphate in the cytosol. 3',5'-bisphosphate nucleotidase (EC 3.1.3.7), encoded by WP_093064800.1.
- Glutaredoxin (reduced) + 3'-Phosphoadenylyl sulfate → Glutaredoxin (oxidized) + 2 H+ + Adenosine 3',5'-bisphosphate + Sulfite in the cytosol. Phosphoadenylyl-sulfate reductase (glutaredoxin) (EC 1.8.4.8), encoded by WP_093065359.1 or WP_093070176.1.
- Acetyl-CoA + L-Serine ⇌ O-Acetyl-L-serine + CoA in the cytosol. Serine O-acetyltransferase (EC 2.3.1.30), encoded by WP_093068674.1 or WP_093069036.1 or WP_093070318.1.
- O-Acetyl-L-serine + Thiosulfate → Acetate + S-Sulfo-L-cysteine in the cytosol. O-acetyl-L-serine sulfhydrylase (EC 2.5.1.47), encoded by WP_093069365.1.
- 2 Reduced glutathione + S-Sulfo-L-cysteine → L-Cysteine + Oxidized glutathione + H+ + Sulfite in the cytosol. S-sulfo-L-cysteine sulfite lyase, no gene assigned.

Genes: WP_093068820.1, WP_093071033.1, WP_093065861.1, WP_093065961.1, WP_093069034.1, WP_093070834.1, WP_093064800.1, WP_093068401.1, WP_093068159.1, WP_093071038.1, WP_093065248.1, WP_093066102.1, WP_093070100.1, WP_093065359.1, WP_093070176.1, WP_093064457.1, WP_093068674.1, WP_093069036.1, WP_093070318.1, WP_093069365.1